Secondary metabolism > betaines > glycinebetaine biosynthesis > choline monooxygenase
Vanilla planifolia, MapMan bin assignment (PLAZA 5.0)

Identifier: 9.3.1.1
Parent bin: Secondary metabolism > betaines > glycinebetaine biosynthesis

Genes assigned to this bin (1):
- HPP92_010297
